GA12 biosynthesis

Organism: Humulus lupulus
Source: Plant Reactome R-HLH-1119557; GO: gibberellin 12 biosynthetic process (GO:0033470)

Inferred computationally, by protein orthology, from the curated rice pathway; names of forms and residue numbers follow that pathway's proteins.

Parent pathway: Hormone signaling, transport, and metabolism

Steps in order:

Step 1: Ent-kaurenoic acid oxidase
Equation: ent-kaurenoate + O2 + NADPH + H+ → ent-7-alpha-hydroxykaurenoate + H2O + NADP+
Location: cytosol
Catalyst: Homologues of Ent-kaurenoic acid oxidase (LOC_OS06G02019.1), ent-kaurenoic acid monooxygenase activity (EC 1.14.14.107)
Where:
  ent-kaurenoate = ent-kaur-16-en-19-oic acid
  ent-7-alpha-hydroxykaurenoate = ent-7alpha-hydroxykaur-16-en-19-oic acid
  Homologues of Ent-kaurenoic acid oxidase (LOC_OS06G02019.1) = any of HUMLU_hap_001201F_001.g7.t1, HUMLU_hap_006304F.g2.t1, HUMLU_hap_001201F_004.g1.t1
Leads to: step 2

Step 2: ent-7-alpha-hydroxykaurenoate+NADPH+H++O2->GA12-aldehyde+NADP++H2O
Equation: ent-7-alpha-hydroxykaurenoate + NADPH + H+ + O2 → GA12-aldehyde + NADP+ + H2O
Location: cytosol
Catalyst: Homologues of Ent-kaurenoic acid oxidase (LOC_OS06G02019.1), obsolete ent-7-alpha-hydroxykaurenoate oxidase activity
Where:
  GA12-aldehyde = gibberellin A12 aldehyde
Leads to: step 3

Step 3: GA12-aldehyde+NADPH+O2->GA12+NADP++H2O
Equation: GA12-aldehyde + NADPH + H+ + O2 → GA12 + NADP+ + H2O
Location: cytosol
Catalyst: Homologues of Ent-kaurenoic acid oxidase (LOC_OS06G02019.1), obsolete gibberellin 12-aldehyde oxidase activity
Where:
  GA12 = gibberellin A12

Members (3): HUMLU_hap_001201F_001.g7.t1, HUMLU_hap_001201F_004.g1.t1, HUMLU_hap_006304F.g2.t1